PRPP biosynthesis

Organism: Oryza punctata
Source: OpunctataCyc enzyme list, placed on PMN pathways by enzyme name (computationally predicted pathway/genome database)

Reaction steps:
1. D-ribose 5-phosphate + ATP => H+ + 5-phospho-α-D-ribose 1-diphosphate + AMP (EC 2.7.6.1; PRPPSYN-RXN)
   enzyme: ribose-phosphate diphosphokinase, encoded by OPUNC01G29190, OPUNC02G01640, OPUNC02G27660, OPUNC03G00050, OPUNC06G19160

Genes (5): OPUNC01G29190, OPUNC02G01640, OPUNC02G27660, OPUNC03G00050, OPUNC06G19160

Identifier: PWY0-662
Synonyms: 5-phosphoribosyl 1-pyrophosphate biosynthesis
Pathway class: Sugar Phosphate Biosynthesis
Linked pathways: D-ribose 5-phosphate -> pentose phosphate pathway (non-oxidative branch) -> ribose phosphorylation
Evidence in the reference record: experimental

Summary (from the reference record of this pathway):
General background: Phosphoribosyl-α-1-diphosphate (PRPP) is the starting point for the de novo biosynthesis of purines (see DENOVOPURINE3-PWY, superpathway of purine nucleotides de novo biosynthesis I) and histidine biosynthesis and is the phosphoribosyl donor involved in the biosynthesis and salvage of pyrimidines (see UMP biosynthesis, pyrimidine salvage pathway) and tryptophan biosynthesis. Therefore PRPP synthases catalyzing PRPP are believed to be essential for all free living organisms [PMID 15820655]. PRPP may be synthesized from ribose 5-phosphate by PRPP synthase or, alternately, by the enzymes phosphopentomutase, ribose 1-phosphokinase (putative), and ribose 1,5-bisphosphokinase as shown in E. coli [PMID 12700258]. About the pathway: The PRPP synthases catalyzing the formation of PRPP from ribose 5-phosphate (RPP) can be divided into two classes. Class 1 comprises the 'classical' PRPP synthases requiring inorganic phosphate (Pi) for maximal activity. Class 2 is a recently discovered novel group of PRPP synthases which do not need Pi for activity, exhibit a low specificity for diphosphoryl donors and lack allosteric regulation [PMID 11278632] [PMID 11604537]. The genes encoding four isoforms of 5-phospho-D-ribosyl alpha-1-diphosphate synthase, i.e. PRPP synthases 1 to 4 have been identified in Arabidopsis thaliana and partially characterized. PRPP synthases 1 and 2 belong to the classic class I and reach maximal activity only when provided with Pi whereas PRPP synthases 3 and 4 were independent of Pi for activity [PMID 10082968]. The occurrence of those two classes of PRPP synthases in plants has been discussed as a functional redundancy that may support the PRPP formation over a wide range and more independent of intracellular Pi concentrations.
